Organism: Lonicera japonica
Source: MapMan bin assignment (PLAZA 5.0)

Subunit 1 (2):
Lj2C197T6, Lj8C239G8

Subunit 2 (2):
Lj8A737G24, Lj7C733G5

MapMan bin: RNA biosynthesis > DNA-dependent RNA polymerase (Pol) complexes > Pol IV catalytic components
Identifier: 15.1.4
Parent bin: RNA biosynthesis > DNA-dependent RNA polymerase (Pol) complexes
Child terms with annotated genes: RNA biosynthesis > DNA-dependent RNA polymerase (Pol) complexes > Pol IV catalytic components > subunit 1 (2); RNA biosynthesis > DNA-dependent RNA polymerase (Pol) complexes > Pol IV catalytic components > subunit 2 (2)
